A KEGG organism pathway
Organism: Kribbella qitaiheensis (Prokaryotes > Bacteria > Actinomycetota > Kribbella)
Projected from a reference pathway through KEGG orthologs, so not all of it need apply to this organism.

## Reactions
  UDP-N-acetyl-alpha-D-glucosamine => UDP-N-acetyl-3-(1-carboxyvinyl)-D-glucosamine. Phosphoenolpyruvate + UDP-N-acetyl-alpha-D-glucosamine <=> UDP-N-acetyl-3-(1-carboxyvinyl)-D-glucosamine + Orthophosphate (R00660, EC 2.5.1.7). Catalysed by UDP-N-acetylglucosamine 1-carboxyvinyltransferase: murA (F1D05_07530), F1D05_32425.
  UDP-N-acetylmuramate => UDP-N-acetylmuramoyl-L-alanine. ATP + UDP-N-acetylmuramate + L-Alanine <=> ADP + Orthophosphate + UDP-N-acetylmuramoyl-L-alanine (R03193, EC 6.3.2.8). Catalysed by UDP-N-acetylmuramate--alanine ligase: F1D05_34925.
  UDP-N-acetylmuramoyl-L-alanyl-gamma-D-glutamyl-L-lysine + D-Alanyl-D-alanine => UDPMurNAc(oyl-L-Ala-D-gamma-Glu-L-Lys-D-Ala-D-Ala). ATP + UDP-N-acetylmuramoyl-L-alanyl-gamma-D-glutamyl-L-lysine + D-Alanyl-D-alanine <=> ADP + Orthophosphate + UDPMurNAc(oyl-L-Ala-D-gamma-Glu-L-Lys-D-Ala-D-Ala) (R04573, EC 6.3.2.10). Catalysed by UDP-N-acetylmuramoyl-tripeptide--D-alanyl-D-alanine ligase: F1D05_10325, F1D05_34900.
  UDPMurNAc(oyl-L-Ala-D-gamma-Glu-L-Lys-D-Ala-D-Ala) + di-trans,poly-cis-Undecaprenyl phosphate => MurAc(oyl-L-Ala-D-gamma-Glu-L-Lys-D-Ala-D-Ala)-diphospho-undecaprenol. UDPMurNAc(oyl-L-Ala-D-gamma-Glu-L-Lys-D-Ala-D-Ala) + di-trans,poly-cis-Undecaprenyl phosphate <=> UMP + MurAc(oyl-L-Ala-D-gamma-Glu-L-Lys-D-Ala-D-Ala)-diphospho-undecaprenol (R05629, EC 2.7.8.13). Catalysed by phospho-N-acetylmuramoyl-pentapeptide-transferase: F1D05_16330, F1D05_34905.
  MurAc(oyl-L-Ala-D-gamma-Glu-L-Lys-D-Ala-D-Ala)-diphospho-undecaprenol => Undecaprenyl-diphospho-N-acetylmuramoyl-(N-acetylglucosamine)-L-alanyl-gamma-D-glutamyl-L-lysyl-D-alanyl-D-alanine. MurAc(oyl-L-Ala-D-gamma-Glu-L-Lys-D-Ala-D-Ala)-diphospho-undecaprenol + UDP-N-acetyl-alpha-D-glucosamine <=> Undecaprenyl-diphospho-N-acetylmuramoyl-(N-acetylglucosamine)-L-alanyl-gamma-D-glutamyl-L-lysyl-D-alanyl-D-alanine + UDP (R05662, EC 2.4.1.227). Catalysed by UDP-N-acetylglucosamine--N-acetylmuramyl-(pentapeptide) pyrophosphoryl-undecaprenol N-acetylglucosamine transferase: murG (F1D05_34920).
  UDP-N-acetylmuramoyl-L-alanyl-D-glutamate => UDP-N-acetylmuramoyl-L-alanyl-gamma-D-glutamyl-meso-2,6-diaminopimelate. ATP + UDP-N-acetylmuramoyl-L-alanyl-D-glutamate + meso-2,6-Diaminoheptanedioate <=> ADP + Orthophosphate + UDP-N-acetylmuramoyl-L-alanyl-gamma-D-glutamyl-meso-2,6-diaminopimelate (R02788, EC 6.3.2.13). Catalysed by UDP-N-acetylmuramoyl-L-alanyl-D-glutamate--2,6-diaminopimelate ligase: F1D05_34895.
  UDP-N-acetylmuramoyl-L-alanyl-gamma-D-glutamyl-meso-2,6-diaminopimelate + D-Alanyl-D-alanine => UDP-N-acetylmuramoyl-L-alanyl-D-glutamyl-6-carboxy-L-lysyl-D-alanyl-D-alanine. ATP + UDP-N-acetylmuramoyl-L-alanyl-gamma-D-glutamyl-meso-2,6-diaminopimelate + D-Alanyl-D-alanine <=> ADP + Orthophosphate + UDP-N-acetylmuramoyl-L-alanyl-D-glutamyl-6-carboxy-L-lysyl-D-alanyl-D-alanine (R04617, EC 6.3.2.10). Catalysed by UDP-N-acetylmuramoyl-tripeptide--D-alanyl-D-alanine ligase: F1D05_10325, F1D05_34900.
  UDP-N-acetylmuramoyl-L-alanyl-D-glutamyl-6-carboxy-L-lysyl-D-alanyl-D-alanine + di-trans,poly-cis-Undecaprenyl phosphate => Undecaprenyl-diphospho-N-acetylmuramoyl-L-alanyl-D-glutamyl-meso-2,6-diaminopimeloyl-D-alanyl-D-alanine. UDP-N-acetylmuramoyl-L-alanyl-D-glutamyl-6-carboxy-L-lysyl-D-alanyl-D-alanine + di-trans,poly-cis-Undecaprenyl phosphate <=> UMP + Undecaprenyl-diphospho-N-acetylmuramoyl-L-alanyl-D-glutamyl-meso-2,6-diaminopimeloyl-D-alanyl-D-alanine (R05630, EC 2.7.8.13). Catalysed by phospho-N-acetylmuramoyl-pentapeptide-transferase: F1D05_16330, F1D05_34905.
  Undecaprenyl-diphospho-N-acetylmuramoyl-L-alanyl-D-glutamyl-meso-2,6-diaminopimeloyl-D-alanyl-D-alanine => Undecaprenyl-diphospho-N-acetylmuramoyl-(N-acetylglucosamine)-L-alanyl-D-glutamyl-meso-2,6-diaminopimeloyl-D-alanyl-D-alanine. Undecaprenyl-diphospho-N-acetylmuramoyl-L-alanyl-D-glutamyl-meso-2,6-diaminopimeloyl-D-alanyl-D-alanine + UDP-N-acetyl-alpha-D-glucosamine <=> Undecaprenyl-diphospho-N-acetylmuramoyl-(N-acetylglucosamine)-L-alanyl-D-glutamyl-meso-2,6-diaminopimeloyl-D-alanyl-D-alanine + UDP (R05032, EC 2.4.1.227). Catalysed by UDP-N-acetylglucosamine--N-acetylmuramyl-(pentapeptide) pyrophosphoryl-undecaprenol N-acetylglucosamine transferase: murG.
  D-Alanine <=> D-Alanyl-D-alanine. ATP + 2 D-Alanine <=> ADP + Orthophosphate + D-Alanyl-D-alanine (R01150, EC 6.3.2.4). Catalysed by D-alanine-D-alanine ligase: F1D05_06495, F1D05_10335, F1D05_24245.
  di-trans,poly-cis-Undecaprenyl diphosphate => di-trans,poly-cis-Undecaprenyl phosphate. di-trans,poly-cis-Undecaprenyl diphosphate + H2O <=> di-trans,poly-cis-Undecaprenyl phosphate + Orthophosphate (R05627, EC 3.6.1.27). Catalysed by undecaprenyl-diphosphatase: F1D05_02900.

## Other genes on the map
  F1D05_20900: FtsW/RodA/SpoVE family cell cycle protein [K03588; EC 2.4.99.28]
  ftsW (F1D05_34915): putative lipid II flippase FtsW [K03588; EC 2.4.99.28]
  rodA (F1D05_31375): rod shape-determining protein RodA [K05837; EC 2.4.99.28]
  F1D05_34890: penicillin-binding protein 2 [K03587; EC 3.4.16.4]
  F1D05_20895: penicillin-binding protein 2 [K05364]
  F1D05_26390: D-alanyl-D-alanine carboxypeptidase [K07258; EC 3.4.16.4]
  dacB (F1D05_17115): D-alanyl-D-alanine carboxypeptidase/D-alanyl-D-alanine-endopeptidase [K07259; EC 3.4.16.4, 3.4.21.-]
  dacB (F1D05_35680): D-alanyl-D-alanine carboxypeptidase/D-alanyl-D-alanine-endopeptidase [K07259; EC 3.4.16.4, 3.4.21.-]
  F1D05_24470: peptidase M15 [K07260; EC 3.4.17.14]
  F1D05_26460: M15 family metallopeptidase [K07260; EC 3.4.17.14]

This pathway is Peptidoglycan biosynthesis - Kribbella qitaiheensis.
KEGG pathway kqi00550
Class: Metabolism > Glycan biosynthesis and metabolism
